L-threonine biosynthesis in Parolsenella catena

Class: Amino-acid biosynthesis. Proteins placed by automatic annotation (unreviewed entries).

Sub-pathway: L-threonine from L-aspartate
Step 1 of 5: aspartate kinase (EC 2.7.2.4). Genes: lysC (Pcatena_11080, A0A3G9JYE2)
  L-aspartate + ATP = 4-phospho-L-aspartate + ADP [RHEA:23776]
Step 2 of 5: aspartate-semialdehyde dehydrogenase (EC 1.2.1.11). Genes: asd (Pcatena_11070, A0A3G9KA69)
  L-aspartate 4-semialdehyde + phosphate + NADP(+) = 4-phospho-L-aspartate + NADPH + H(+) [RHEA:24284]
Step 3 of 5: homoserine dehydrogenase (EC 1.1.1.3). Genes: thrA (Pcatena_13620, A0A3G9KB26)
  L-homoserine + NAD(+) = L-aspartate 4-semialdehyde + NADH + H(+) [RHEA:15757]
  L-homoserine + NADP(+) = L-aspartate 4-semialdehyde + NADPH + H(+) [RHEA:15761]
Step 4 of 5: homoserine kinase (EC 2.7.1.39). Genes: thrB (Pcatena_11100, A0A3G9JYY9)
  L-homoserine + ATP = O-phospho-L-homoserine + ADP + H(+) [RHEA:13985]
